Chorismate biosynthesis in Novipirellula herctigrandis

Class: Metabolic intermediate biosynthesis. Proteins placed by automatic annotation (unreviewed entries).

Sub-pathway: chorismate from D-erythrose 4-phosphate and phosphoenolpyruvate
Step 2 of 7: 3-dehydroquinate synthase (EC 4.2.3.4). Genes: aroB_1 (CA13_67760, A0A5C5YN21)
  7-phospho-2-dehydro-3-deoxy-D-arabino-heptonate = 3-dehydroquinate + phosphate [RHEA:21968]
Step 3 of 7: 3-dehydroquinate dehydratase (EC 4.2.1.10). Genes: aroE (CA13_35090, A0A5C5Z424)
  3-dehydroquinate = 3-dehydroshikimate + H2O [RHEA:21096]
Step 4 of 7: shikimate dehydrogenase (NADP(+)) (EC 1.1.1.25). Genes: ydiB (CA13_14750, A0A5C5YYB5)
  shikimate + NADP(+) = 3-dehydroshikimate + NADPH + H(+) [RHEA:17737]
Step 5 of 7: shikimate kinase (EC 2.7.1.71). Genes: aroL (CA13_14760, A0A5C5Z048)
  shikimate + ATP = 3-phosphoshikimate + ADP + H(+) [RHEA:13121]
Step 6 of 7: 3-phosphoshikimate 1-carboxyvinyltransferase (EC 2.5.1.19). Genes: aroA (CA13_43420, A0A5C5Z642)
  3-phosphoshikimate + phosphoenolpyruvate = 5-O-(1-carboxyvinyl)-3-phosphoshikimate + phosphate [RHEA:21256]
